# Protein biosynthesis > mRNA quality control > NMD Nonsense-Mediated Decay > eRF1-eRF3 aberrant mRNA detection complex

Organism: Secale cereale
Source: MapMan bin assignment (PLAZA 5.0)

Protein biosynthesis > mRNA quality control > NMD Nonsense-Mediated Decay > eRF1-eRF3 aberrant mRNA detection complex > component eRF1 (8):
- GWHGASIY031570
- GWHGASIY018311
- GWHGASIY003023
- GWHGASIY036236
- GWHGASIY007539
- GWHGASIY036235
- GWHGASIY016542
- GWHGASIY031571

Protein biosynthesis > mRNA quality control > NMD Nonsense-Mediated Decay > eRF1-eRF3 aberrant mRNA detection complex > GTPase component eRF3 (3):
GWHGASIY006018, GWHGASIY006232, GWHGASIY006460

Identifier: 17.3.2.1
Parent bin: Protein biosynthesis > mRNA quality control > NMD Nonsense-Mediated Decay
Child terms with annotated genes: Protein biosynthesis > mRNA quality control > NMD Nonsense-Mediated Decay > eRF1-eRF3 aberrant mRNA detection complex > component eRF1 (8); Protein biosynthesis > mRNA quality control > NMD Nonsense-Mediated Decay > eRF1-eRF3 aberrant mRNA detection complex > GTPase component eRF3 (3)
